# Caprolactam degradation - Achromobacter veterisilvae
KEGG pathway avh00930
Organism: Achromobacter veterisilvae (Prokaryotes > Bacteria > Betaproteobacteria > Achromobacter)
Genes are placed on KEGG's reference pathway by orthology. The organism may not use every step.
Only part of this genome's gene assignments is listed here.
Class: Metabolism > Xenobiotics biodegradation and metabolism

Reactions
epsilon-Caprolactone => 6-Hydroxyhexanoic acid. epsilon-Caprolactone + H2O <=> 6-Hydroxyhexanoic acid (R03751, EC 3.1.1.17). Catalysed by gluconolactonase: WHX56_24500.
Adipyl-CoA => 5-Carboxy-2-pentenoyl-CoA. Adipyl-CoA + FAD <=> 5-Carboxy-2-pentenoyl-CoA + FADH2 (R06943, EC 1.3.99.-). Catalysed by acyl-CoA dehydrogenase: WHX56_00905.
